MapMan bin: Protein modification > phosphorylation > protein serine/threonine phosphatase superfamily > PPM/PP2C Mn/Mg-dependent phosphatase families > clade J phosphatase
Species: Vaccinium macrocarpon
Database: MapMan bin assignment (PLAZA 5.0)
Identifier: 18.4.25.2.10
Parent bin: Protein modification > phosphorylation > protein serine/threonine phosphatase superfamily > PPM/PP2C Mn/Mg-dependent phosphatase families

Genes assigned to this bin (1):
- vmacro02611
